AMP biosynthesis via de novo pathway in Rhizobium freirei PRF 81

Class: Purine metabolism. Proteins placed by automatic annotation (unreviewed entries).

Sub-pathway: AMP from IMP
Step 1 of 2: adenylosuccinate synthase (EC 6.3.4.4). Genes: purA (RHSP_24192, N6UZW9)
  IMP + L-aspartate + GTP = N(6)-(1,2-dicarboxyethyl)-AMP + GDP + phosphate + 2 H(+) [RHEA:15753]
Step 2 of 2: adenylosuccinate lyase (EC 4.3.2.2). Genes: purB (RHSP_82458, N6V7L5)
  N(6)-(1,2-dicarboxyethyl)-AMP = fumarate + AMP [RHEA:16853]
  (2S)-2-[5-amino-1-(5-phospho-beta-D-ribosyl)imidazole-4-carboxamido]succinate = 5-amino-1-(5-phospho-beta-D-ribosyl)imidazole-4-carboxamide + fumarate [RHEA:23920]
